Phosphatidylinositol phosphate biosynthesis in Podarcis muralis

Class: Phospholipid metabolism. Proteins placed by automatic annotation (unreviewed entries).

Member: phosphatidylinositol-4,5-bisphosphate 3-kinase (EC 2.7.1.153). Genes: LOC114581855 (A0A670J2X3), PIK3CD (A0A670J7C0)
  a 1,2-diacyl-sn-glycero-3-phospho-(1D-myo-inositol-4,5-bisphosphate) + ATP = a 1,2-diacyl-sn-glycero-3-phospho-(1D-myo-inositol-3,4,5-trisphosphate) + ADP + H(+) [RHEA:21292]
Member: phosphatidylinositol-4,5-bisphosphate 3-kinase (EC 2.7.1.153); phosphatidylinositol 3-kinase (EC 2.7.1.137). Genes: PIK3CD (A0A670J8E4)
  a 1,2-diacyl-sn-glycero-3-phospho-(1D-myo-inositol-4,5-bisphosphate) + ATP = a 1,2-diacyl-sn-glycero-3-phospho-(1D-myo-inositol-3,4,5-trisphosphate) + ADP + H(+) [RHEA:21292]
  a 1,2-diacyl-sn-glycero-3-phospho-(1D-myo-inositol) + ATP = a 1,2-diacyl-sn-glycero-3-phospho-(1D-myo-inositol-3-phosphate) + ADP + H(+) [RHEA:12709]
Member: phosphatidylinositol-4,5-bisphosphate 3-kinase (EC 2.7.1.153); phosphatidylinositol 3-kinase (EC 2.7.1.137). Genes: PIK3CD (A0A670J806)
  a 1,2-diacyl-sn-glycero-3-phospho-(1D-myo-inositol-4,5-bisphosphate) + ATP = a 1,2-diacyl-sn-glycero-3-phospho-(1D-myo-inositol-3,4,5-trisphosphate) + ADP + H(+) [RHEA:21292]
  a 1,2-diacyl-sn-glycero-3-phospho-(1D-myo-inositol) + ATP = a 1,2-diacyl-sn-glycero-3-phospho-(1D-myo-inositol-3-phosphate) + ADP + H(+) [RHEA:12709]
  1-octadecanoyl-2-(5Z,8Z,11Z,14Z)-eicosatetraenoyl-sn-glycero-3-phospho-1D-myo-inositol 4,5-bisphosphate + ATP = 1-octadecanoyl-2-(5Z,8Z,11Z,14Z-eicosatetraenoyl)-sn-glycero-3-phospho-(1D-myo-inositol 3,4,5-triphosphate) + ADP + H(+) [RHEA:43396]
Member: phosphatidylinositol-4,5-bisphosphate 3-kinase (EC 2.7.1.153); non-specific serine/threonine protein kinase (EC 2.7.11.1); phosphatidylinositol 3-kinase (EC 2.7.1.137); phosphatidylinositol-4-phosphate 3-kinase (EC 2.7.1.154). Genes: PIK3CG (A0A670J8G1)
  a 1,2-diacyl-sn-glycero-3-phospho-(1D-myo-inositol-4,5-bisphosphate) + ATP = a 1,2-diacyl-sn-glycero-3-phospho-(1D-myo-inositol-3,4,5-trisphosphate) + ADP + H(+) [RHEA:21292]
  L-seryl-[protein] + ATP = O-phospho-L-seryl-[protein] + ADP + H(+) [RHEA:17989]
  a 1,2-diacyl-sn-glycero-3-phospho-(1D-myo-inositol) + ATP = a 1,2-diacyl-sn-glycero-3-phospho-(1D-myo-inositol-3-phosphate) + ADP + H(+) [RHEA:12709]
  a 1,2-diacyl-sn-glycero-3-phospho-(1D-myo-inositol 4-phosphate) + ATP = a 1,2-diacyl-sn-glycero-3-phospho-(1D-myo-inositol-3,4-bisphosphate) + ADP + H(+) [RHEA:18373]
Member: phosphatidylinositol-4,5-bisphosphate 3-kinase (EC 2.7.1.153); non-specific serine/threonine protein kinase (EC 2.7.11.1); phosphatidylinositol 3-kinase (EC 2.7.1.137). Genes: PIK3CA (A0A670HY80)
  a 1,2-diacyl-sn-glycero-3-phospho-(1D-myo-inositol-4,5-bisphosphate) + ATP = a 1,2-diacyl-sn-glycero-3-phospho-(1D-myo-inositol-3,4,5-trisphosphate) + ADP + H(+) [RHEA:21292]
  L-seryl-[protein] + ATP = O-phospho-L-seryl-[protein] + ADP + H(+) [RHEA:17989]
  a 1,2-diacyl-sn-glycero-3-phospho-(1D-myo-inositol) + ATP = a 1,2-diacyl-sn-glycero-3-phospho-(1D-myo-inositol-3-phosphate) + ADP + H(+) [RHEA:12709]
  1-octadecanoyl-2-(5Z,8Z,11Z,14Z)-eicosatetraenoyl-sn-glycero-3-phospho-1D-myo-inositol 4,5-bisphosphate + ATP = 1-octadecanoyl-2-(5Z,8Z,11Z,14Z-eicosatetraenoyl)-sn-glycero-3-phospho-(1D-myo-inositol 3,4,5-triphosphate) + ADP + H(+) [RHEA:43396]
  1,2-dioctanoyl-sn-glycero-3-phospho-(1D-myo-inositol-4,5-bisphosphate) + ATP = 1,2-dioctanoyl-sn-glycero-3-phospho-(1D-myo-inositol-3,4,5-trisphosphate) + ADP + H(+) [RHEA:55632]
Member: phosphatidylinositol-4,5-bisphosphate 3-kinase (EC 2.7.1.153); non-specific serine/threonine protein kinase (EC 2.7.11.1); phosphatidylinositol 3-kinase (EC 2.7.1.137). Genes: LOC114581855 (A0A670J2Y3)
  a 1,2-diacyl-sn-glycero-3-phospho-(1D-myo-inositol-4,5-bisphosphate) + ATP = a 1,2-diacyl-sn-glycero-3-phospho-(1D-myo-inositol-3,4,5-trisphosphate) + ADP + H(+) [RHEA:21292]
  L-seryl-[protein] + ATP = O-phospho-L-seryl-[protein] + ADP + H(+) [RHEA:17989]
  1-octadecanoyl-2-(5Z,8Z,11Z,14Z)-eicosatetraenoyl-sn-glycero-3-phospho-1D-myo-inositol 4,5-bisphosphate + ATP = 1-octadecanoyl-2-(5Z,8Z,11Z,14Z-eicosatetraenoyl)-sn-glycero-3-phospho-(1D-myo-inositol 3,4,5-triphosphate) + ADP + H(+) [RHEA:43396]
  a 1,2-diacyl-sn-glycero-3-phospho-(1D-myo-inositol) + ATP = a 1,2-diacyl-sn-glycero-3-phospho-(1D-myo-inositol-3-phosphate) + ADP + H(+) [RHEA:12709]
  1,2-dioctanoyl-sn-glycero-3-phospho-(1D-myo-inositol-4,5-bisphosphate) + ATP = 1,2-dioctanoyl-sn-glycero-3-phospho-(1D-myo-inositol-3,4,5-trisphosphate) + ADP + H(+) [RHEA:55632]
Member: phosphatidylinositol-4,5-bisphosphate 3-kinase (EC 2.7.1.153); phosphatidylinositol 3-kinase (EC 2.7.1.137). Genes: PIK3CD (A0A670J8R3)
  a 1,2-diacyl-sn-glycero-3-phospho-(1D-myo-inositol-4,5-bisphosphate) + ATP = a 1,2-diacyl-sn-glycero-3-phospho-(1D-myo-inositol-3,4,5-trisphosphate) + ADP + H(+) [RHEA:21292]
  1-octadecanoyl-2-(5Z,8Z,11Z,14Z)-eicosatetraenoyl-sn-glycero-3-phospho-1D-myo-inositol 4,5-bisphosphate + ATP = 1-octadecanoyl-2-(5Z,8Z,11Z,14Z-eicosatetraenoyl)-sn-glycero-3-phospho-(1D-myo-inositol 3,4,5-triphosphate) + ADP + H(+) [RHEA:43396]
  a 1,2-diacyl-sn-glycero-3-phospho-(1D-myo-inositol) + ATP = a 1,2-diacyl-sn-glycero-3-phospho-(1D-myo-inositol-3-phosphate) + ADP + H(+) [RHEA:12709]
